Organism: Gossypium arboreum
Source: PlantGSEA

Genes (8):
Cotton_A_14264 Cotton_A_00116 Cotton_A_29968 Cotton_A_31780 Cotton_A_32685 Cotton_A_05191 Cotton_A_26574 Cotton_A_09005

Set: NOTCH_SIGNALING_PATHWAY
ko04330 Notch signaling pathway
